Vitamin B6 metabolism in Clostridium bolteae ATCC BAA 613
Subsystem of AGORA2 Clostridium bolteae ATCC BAA 613, a genome-scale metabolic model of Clostridium bolteae ATCC BAA 613, version 2.01. It holds 8 reactions and 18 genes.

- D-Erythrose 4-phosphate + H2O + NAD+ <-> 4-Phospho-D-erythronate + 2 H+ + NADH in the cytosol. Erythrose 4-phosphate dehydrogenase (EC 1.2.1.72), encoded by 411902.9.4378.peg.
- 4-Phospho-D-erythronate + NAD+ <-> H+ + NADH + 2-Oxo-3-hydroxy-4-phosphobutanoate in the cytosol. Erythronate 4-phosphate (4per) dehydrogenase (EC 1.1.1.290), encoded by 411902.9.2056_4.peg or 411902.9.2372_4.peg or 411902.9.3053_4.peg or 411902.9.4877_4.peg or 411902.9.5123_4.peg or 411902.9.5217_4.peg or 411902.9.726_4.peg or 411902.9.740_4.peg or 411902.9.775_4.peg.
- L-glutamate + 2-Oxo-3-hydroxy-4-phosphobutanoate <-> 2-Oxoglutarate + O-Phospho-4-hydroxy-L-threonine in the cytosol. O-Phospho-4-hydroxy-L-threonine:2-oxoglutarate aminotransferase (EC 2.6.1.52), encoded by 411902.9.2057.peg.
- H2O + O-Phospho-4-hydroxy-L-threonine -> 4-Hydroxy-L-threonine + phosphate in the cytosol. 4-Hydroxy-L-threonine synthase (EC 4.2.3.1), encoded by 411902.9.peg.1364 or 411902.9.peg.2453.
- NAD+ + O-Phospho-4-hydroxy-L-threonine <-> 2-Amino-3-oxo-4-phosphonooxybutyrate + H+ + NADH in the cytosol. NAD-dependent threonine 4-phosphate dehydrogenase (EC 1.1.1.262), encoded by 411902.9.4285_7.peg or 411902.9.5375_7.peg or 411902.9.5801_6.peg.
- ATP + Pyridoxamine -> ADP + H+ + Pyridoxamine 5-phosphate in the cytosol. Pyridoxamine Kinase (EC 2.7.1.35), encoded by 411902.9.peg.3926.
- ATP + Pyridoxal -> ADP + H+ + Pyridoxal 5-phosphate in the cytosol. Pyridoxal Kinase (EC 2.7.1.35), encoded by 411902.9.3926_11.peg.
- ATP + Pyridoxine -> ADP + H+ + Pyridoxine 5-phosphate in the cytosol. Pyridoxine Kinase (EC 2.7.1.35), encoded by 411902.9.peg.3926.